A KEGG organism pathway
Organism: Pituophis catenifer annectens (San Diego gophersnake) (Eukaryotes > Animals > Reptiles > Squamata)
Projected from a reference pathway through KEGG orthologs, so not all of it need apply to this organism.

[Interactions and regulation (reference wiring, genes placed by orthology)]
- The complex of ASPH + RYR2 binds CASQ2.
- Calcium cation binds TNNC1.
- TNNC1 binds TNNT2.
- TNNT2 binds TPM1 group (TPM1, TPM2, TPM3, TPM4).
- TPM1 group binds ACTC1/139311074 [ACTC1].
- ACTC1/139311074 [ACTC1] binds MYL2.
- Calcium cation dissociates from TNNC1.
- TNNT2 binds TNNC1.
- ACTC1/139311074 [ACTC1] dissociates from MYL2.

[Genes]
- UQCRFS1 (139323433): ubiquinol-cytochrome c reductase iron-sulfur subunit [K00411; EC 7.1.1.8]
- CYC1 (139314536): ubiquinol-cytochrome c reductase cytochrome c1 subunit [K00413]
- UQCRC1 (139312284): ubiquinol-cytochrome c reductase core subunit 1 [K00414]
- UQCRC2 (139325429): ubiquinol-cytochrome c reductase core subunit 2 [K00415]
- UQCRH (139315247): ubiquinol-cytochrome c reductase subunit 6 [K00416]
- UQCRQ (139321673): ubiquinol-cytochrome c reductase subunit 8 [K00418]
- UQCR10 (139322507): ubiquinol-cytochrome c reductase subunit 9 [K00419]
- ASPH (139314718): aspartate beta-hydroxylase [K00476; EC 1.14.11.16]
- 139313036: sodium\/potassium-transporting ATPase subunit alpha-1 [K01539; EC 7.2.2.13]
- ATP1A3 (139321105): (RefSeq) sodium\/potassium-transporting ATPase subunit alpha-3 [K01539; EC 7.2.2.13]
- 139321115: sodium\/potassium-transporting ATPase subunit alpha-3 [K01539; EC 7.2.2.13]
- 139322445: sodium\/potassium-transporting ATPase subunit alpha-2 [K01539; EC 7.2.2.13]
- ATP1B1 (139316191): sodium/potassium-transporting ATPase subunit beta [K01540]
- ATP1B3 (139317882): sodium/potassium-transporting ATPase subunit beta [K01540]
- ATP1B4 (139322537): sodium/potassium-transporting ATPase subunit beta [K01540]
- ATP1B2 (139324269): sodium/potassium-transporting ATPase subunit beta [K01540]
- COX4I1 (139323597): cytochrome c oxidase subunit 4 [K02263]
- COX6A1 (139322337): cytochrome c oxidase subunit 6a [K02266]
- COX6B1 (139320942): cytochrome c oxidase subunit 6b [K02267]
- COX6C (139315681): cytochrome c oxidase subunit 6c [K02268]
- COX7A2L (139320277): cytochrome c oxidase subunit 7a [K02270]
- COX7A1 (139321149): cytochrome c oxidase subunit 7a [K02270]
- COX7A2 (139324723): cytochrome c oxidase subunit 7a [K02270]
- COX7B (139322581): cytochrome c oxidase subunit 7b [K02271]
- COX7C (139311356): cytochrome c oxidase subunit 7c [K02272]
- CACNA1C (139319046): voltage-dependent calcium channel L type alpha-1C [K04850]
- CACNA1D (139312295): voltage-dependent calcium channel L type alpha-1D [K04851]
- CACNA1F (139310294): voltage-dependent calcium channel L type alpha-1F [K04853]
- CACNA1S (139315292): voltage-dependent calcium channel L type alpha-1S [K04857]
- CACNA2D1 (139319524): voltage-dependent calcium channel alpha-2/delta-1 [K04858]
- CACNA2D2 (139309600): voltage-dependent calcium channel alpha-2/delta-2 [K04859]
- CACNA2D3 (139309542): voltage-dependent calcium channel alpha-2/delta-3 [K04860]
- CACNA2D4 (139319922): voltage-dependent calcium channel alpha-2/delta-4 [K04861]
- CACNG1 (139310568): voltage-dependent calcium channel gamma-1 [K04866]
- CACNG2 (139319504): voltage-dependent calcium channel gamma-2 [K04867]
- CACNG3 (139325302): voltage-dependent calcium channel gamma-3 [K04868]
- CACNG4 (139310567): voltage-dependent calcium channel gamma-4 [K04869]
- CACNG5 (139310566): voltage-dependent calcium channel gamma-5 [K04870]
- CACNG7 (139324708): voltage-dependent calcium channel gamma-7 [K04872]
- CACNG8 (139324647): voltage-dependent calcium channel gamma-8 [K04873]
- RYR2 (139308738): ryanodine receptor 2 [K04962]
- SLC9A1 (139321425): solute carrier family 9 (sodium/hydrogen exchanger), member 1 [K05742]
- SLC8A1 (139308628): solute carrier family 8 (sodium/calcium exchanger) [K05849]
- SLC8A3 (139313764): solute carrier family 8 (sodium/calcium exchanger) [K05849]
- SLC8A2 (139320968): solute carrier family 8 (sodium/calcium exchanger) [K05849]
- 139321763: solute carrier family 8 (sodium/calcium exchanger) [K05849]
- ATP2A3 (139308514): P-type Ca2+ transporter type 2A [K05853; EC 7.2.2.10]
- ATP2A1 (139317504): P-type Ca2+ transporter type 2A [K05853; EC 7.2.2.10]
- ATP2A2 (139321990): P-type Ca2+ transporter type 2A [K05853; EC 7.2.2.10]
- TNNC1 (139312338): troponin C, slow skeletal and cardiac muscles [K05865]
- TPM3 (139321659): tropomyosin 3 [K09290]
- MYL2 (139322484): myosin regulatory light chain 2 [K10351]
- TPM1 (139324062): (RefSeq) tropomyosin alpha-1 chain isoform X1 [K10373]
- TPM2 (139313406): tropomyosin 2 [K10374]
- TPM4 (139316490): tropomyosin 4 [K10375]
- SLC9A7 (139316589): solute carrier family 9 (sodium/hydrogen exchanger), member 6/7 [K12041]
- SLC9A6 (139322719): solute carrier family 9 (sodium/hydrogen exchanger), member 6/7 [K12041]
- TNNT2 (139315370): troponin T, cardiac muscle [K12045]
- 139311074: actin, alpha skeletal muscle B-like [K12314]
- ACTC1 (139314572): (RefSeq) actin, alpha cardiac muscle 1 [K12314]
- CASQ2 (139313031): calsequestrin 2 [K23445]

The pathway described above: Cardiac muscle contraction - Pituophis catenifer annectens (San Diego gophersnake)
KEGG pathway pcae04260
Class: Organismal Systems > Circulatory system
